Predicted complex FYB2-SKAP1-SKAP2
Organism: Homo sapiens
Complex Portal accession: CPX-11824

Components:
- SKAP2 (Src kinase-associated phosphoprotein 2, UniProt O75563)
- FYB2 (FYN-binding protein 2, UniProt Q5VWT5)
- SKAP1 (Src kinase-associated phosphoprotein 1, UniProt Q86WV1)

hu.MAP: huMAP3_13419.1
Evidence: machine learning method evidence used in automatic assertion (ECO:0008004)